Gut microbiome atlas model msp_0317: Biotin metabolism
Organism: unclassified Clostridiales 5 (metagenomic species pangenome msp_0317)
3 reactions.
The model file names no subsystems; reactions are grouped by the subsystem or pathway that their identifiers have in BiGG, VMH, KEGG or MetaCyc, so a group may be only a fragment of its pathway.

- PPi + Biotinyl-5-AMP → ATP + H+ + BIOT in the cytosol. Biotin:CoA ligase (AMP-forming) (EC 6.2.1.11, 6.3.4.9, 6.3.4.10, 6.3.4.11, 6.3.4.15), no gene assigned.
- L-Alanine + H+ + Pimeloyl-CoA → CoA + CO2 + 8-Amino-7-oxononanoate in the cytosol. 6-Carboxyhexanoyl-CoA:L-alanine C-carboxyhexanoyltransferase (EC 2.3.1.47), no gene assigned.
- Biotinyl-5-AMP + Apo-[carboxylase] → AMP + Holo-[carboxylase] in the cytosol. Biotinyl-5'-AMP:apo-[carboxylase] ligase (AMP-forming) (EC 6.3.4.9, 6.3.4.10, 6.3.4.11, 6.3.4.15), no gene assigned.